Chorismate biosynthesis in Streptomyces jumonjinensis

Class: Metabolic intermediate biosynthesis. Proteins placed by automatic annotation (unreviewed entries).

Sub-pathway: chorismate from D-erythrose 4-phosphate and phosphoenolpyruvate
Step 1 of 7: 3-deoxy-7-phosphoheptulonate synthase (EC 2.5.1.54). Genes: FF041_12375 (A0A646KG61)
  D-erythrose 4-phosphate + phosphoenolpyruvate + H2O = 7-phospho-2-dehydro-3-deoxy-D-arabino-heptonate + phosphate [RHEA:14717]
Step 2 of 7: 3-dehydroquinate synthase (EC 4.2.3.4). Genes: aroB (FF041_06760, A0A646KCV9)
  7-phospho-2-dehydro-3-deoxy-D-arabino-heptonate = 3-dehydroquinate + phosphate [RHEA:21968]
Step 3 of 7: 3-dehydroquinate dehydratase (EC 4.2.1.10). Genes: aroQ (FF041_06765, A0A646KCE0)
  3-dehydroquinate = 3-dehydroshikimate + H2O [RHEA:21096]
Step 5 of 7: shikimate kinase (EC 2.7.1.71). Genes: aroK (FF041_06755, A0A646KCS0)
  shikimate + ATP = 3-phosphoshikimate + ADP + H(+) [RHEA:13121]
Step 6 of 7: 3-phosphoshikimate 1-carboxyvinyltransferase (EC 2.5.1.19). Genes: aroA (FF041_31920, A0A646KRY4)
  3-phosphoshikimate + phosphoenolpyruvate = 5-O-(1-carboxyvinyl)-3-phosphoshikimate + phosphate [RHEA:21256]
Step 7 of 7: chorismate synthase (EC 4.2.3.5). Genes: aroC (FF041_06750, A0A646KC90)
  5-O-(1-carboxyvinyl)-3-phosphoshikimate = chorismate + phosphate [RHEA:21020]
